Biotin metabolism - Nocardioides baekrokdamisoli
KEGG pathway nbe00780
Organism: Nocardioides baekrokdamisoli (Prokaryotes > Bacteria > Actinomycetota > Nocardioides)
The steps and any description are KEGG's general ones. This genome's genes are matched to them by orthology.
Only part of this genome's gene assignments is listed here.
Class: Metabolism > Metabolism of cofactors and vitamins

[Biotin biosynthesis, pimeloyl-ACP/CoA => biotin (module M00123, complete in this genome)]
1. Pimeloyl-[acyl-carrier protein] => 8-Amino-7-oxononanoate. Pimeloyl-[acyl-carrier protein] + L-Alanine <=> 8-Amino-7-oxononanoate + Acyl-carrier protein + CO2 (R10124, EC 2.3.1.47). Catalysed by 8-amino-7-oxononanoate synthase: Back2_24400.
2. New starting compound: Pimeloyl-CoA => 8-Amino-7-oxononanoate. Pimeloyl-CoA + L-Alanine <=> 8-Amino-7-oxononanoate + CoA + CO2 (R03210, EC 2.3.1.47). Catalysed by 8-amino-7-oxononanoate synthase: Back2_24400.
3. 8-Amino-7-oxononanoate => 7,8-Diaminononanoate. S-Adenosyl-L-methionine + 8-Amino-7-oxononanoate <=> S-Adenosyl-4-methylthio-2-oxobutanoate + 7,8-Diaminononanoate (R03231, EC 2.6.1.62). Catalysed by adenosylmethionine---8-amino-7-oxononanoate aminotransferase: bioA (Back2_24410).
4. 7,8-Diaminononanoate => Dethiobiotin. ATP + 7,8-Diaminononanoate + CO2 <=> ADP + Orthophosphate + Dethiobiotin (R03182, EC 6.3.3.3). Catalysed by dethiobiotin synthetase: bioD (Back2_24390).
5. Dethiobiotin => Biotin. Dethiobiotin + Sulfur donor + 2 S-Adenosyl-L-methionine + 2 e- + 2 H+ <=> Biotin + 2 L-Methionine + 2 5'-Deoxyadenosine (R01078, EC 2.8.1.6). Catalysed by biotin synthase: bioB (Back2_24420).

[Further reactions]
  3-Ketoglutaryl-[acp] methyl ester => 3-Hydroxyglutaryl-[acp] methyl ester. 3-Ketoglutaryl-[acp] methyl ester + NADPH + H+ <=> 3-Hydroxyglutaryl-[acp] methyl ester + NADP+ (R10116, EC 1.1.1.100). Catalysed by 3-oxoacyl-[acyl-carrier protein] reductase: fabG_1 (Back2_02730), fabG_3 (Back2_27320), Back2_29190.
  3-Ketopimeloyl-[acp] methyl ester => 3-Hydroxypimeloyl-[acp] methyl ester. 3-Ketopimeloyl-[acp] methyl ester + NADPH + H+ <=> 3-Hydroxypimeloyl-[acp] methyl ester + NADP+ (R10120, EC 1.1.1.100). Catalysed by 3-oxoacyl-[acyl-carrier protein] reductase: fabG_1, fabG_3, Back2_29190.
  8-Amino-7-(carboxyamino)nonanoate => Dethiobiotin. 8-Amino-7-(carboxyamino)nonanoate + ATP <=> Dethiobiotin + ADP + Orthophosphate (R12934, EC 6.3.3.3). Catalysed by dethiobiotin synthetase: bioD.
  Biotin => Biotinyl-5'-AMP. ATP + Biotin <=> Diphosphate + Biotinyl-5'-AMP (R01074, EC 6.3.4.15). Catalysed by BirA family transcriptional regulator, biotin operon repressor / biotin---[acetyl-CoA-carboxylase] ligase: Back2_08260.
  Biotinyl-5'-AMP => Holo-[carboxylase]. Biotinyl-5'-AMP + Apo-[carboxylase] <=> AMP + Holo-[carboxylase] (R05145, EC 6.3.4.15). Catalysed by BirA family transcriptional regulator, biotin operon repressor / biotin---[acetyl-CoA-carboxylase] ligase: Back2_08260.

[Modules complete in this genome]
  Biotin biosynthesis, pimeloyl-ACP/CoA => biotin (M00123)
